Organism: Roseovarius atlanticus. Proteins placed by automatic annotation (unreviewed entries).

Sub-pathway: dTMP from thymine
Step 1 of 2: thymidine phosphorylase (EC 2.4.2.4); pyrimidine-nucleoside phosphorylase (EC 2.4.2.2). Genes: deoA (XM53_19610, A0A0T5NP37)
  thymidine + phosphate = 2-deoxy-alpha-D-ribose 1-phosphate + thymine [RHEA:16037]

Pathway: dTMP biosynthesis via salvage pathway (pyrimidine metabolism) in Roseovarius atlanticus.
